Organism: Corynebacterium alimapuense. Proteins placed by automatic annotation (unreviewed entries).

Member: aconitate hydratase (EC 4.2.1.3); 2-methylisocitrate dehydratase (EC 4.2.1.99). Genes: acnA (C5L39_01965, A0A3M8K7G5)
  citrate = D-threo-isocitrate [RHEA:10336]
  (2S,3R)-3-hydroxybutane-1,2,3-tricarboxylate = 2-methyl-cis-aconitate + H2O [RHEA:17941]
Member: methylisocitrate lyase (EC 4.1.3.30). Genes: prpB (C5L39_05645, A0A3M8K7D7)
  (2S,3R)-3-hydroxybutane-1,2,3-tricarboxylate = pyruvate + succinate [RHEA:16809]
Member: 2-methylisocitrate dehydratase (EC 4.2.1.99). Genes: leuC (C5L39_07360, A0A3M8K5F4)
  (2S,3R)-3-hydroxybutane-1,2,3-tricarboxylate = 2-methyl-cis-aconitate + H2O [RHEA:17941]

Pathway: propanoate degradation (organic acid metabolism) in Corynebacterium alimapuense.
